Pathway: Integrin signaling - Girardinichthys multiradiatus (darkedged splitfin)
KEGG pathway gmu04518
Organism: Girardinichthys multiradiatus (darkedged splitfin) (Eukaryotes > Animals > Fishes > other Teleostei)
Projected from a reference pathway through KEGG orthologs, so not all of it need apply to this organism.

## Interactions and regulation (reference wiring, genes placed by orthology)
* lamc3 group (lamc3, lamb4, lama1, lama2, lama5, lama4, lamb1a, lamb1b, lamb2l, lamb2, lamc1, lamc2, 124869873 [LAMA3_5], 124857262 [LAMB3]) activates the complex of itgb1a/124870126 [ITGB1] + itga3b/124862474 [ITGA3]/124863994 [ITGA3].
* vcam1b activates the complex of itga9 + itgb1a/124870126 [ITGB1].
* fn1b/fn1a activates the complex of itgb1a/124870126 [ITGB1] + itga5/124857580 [ITGA5].
* fn1b/fn1a activates the complex of itgav + itgb1a/124870126 [ITGB1].
* col1a1b group (col1a1b, col1a2, col2a1b, col2a1a, col4a2, col4a1, col4a6, col4a5, col4a4, col4a3, col6a4a, col6a1, col9a1a, col9a3, col9a2, 124862227 [COL1A], 124864205 [COL1A], 124866382 [COL6A], 124869944 [COL6A], 124871003 [COL6A], 124871346 [COL6A], 124858578 [COL9A], 124879156 [COL9A]) activates the complex of itgb1a/124870126 [ITGB1] + itga1.
* lamc3 group activates the complex of itgb1a/124870126 [ITGB1] + itga1.
* col1a1b group activates the complex of itga2.2 + itgb1a/124870126 [ITGB1].
* lamc3 group activates the complex of itga2.2 + itgb1a/124870126 [ITGB1].
* chad activates the complex of itga2.2 + itgb1a/124870126 [ITGB1].
* reln activates the complex of itgb1a/124870126 [ITGB1] + itga3b/124862474 [ITGA3]/124863994 [ITGA3].
* thbs2a group (thbs2a, thbs3a, thbs4b, thbs4a, thbs1b, 124874104 [THBS2S], 124875235 [THBS2S], 124855701 [THBS1]) activates the complex of itgb1a/124870126 [ITGB1] + itga3b/124862474 [ITGA3]/124863994 [ITGA3].
* lamc3 group activates the complex of itgb1a/124870126 [ITGB1] + itga6a group (itga6a, 124860784 [ITGA6], 124869391 [ITGA6], 124870596 [ITGA6]).
* tnn group (tnn, tnr, tnca, 124864097 [TN], 124877713 [TN], 124879976 [TN], 124880306 [TN], 124880307 [TN], 124880460 [TN]) activates the complex of itga9 + itgb1a/124870126 [ITGB1].
* vcam1b activates the complex of itgb1a/124870126 [ITGB1] + itga4.
* 124868563 [C3] activates the complex of 124874803 [ITGAM] group (124874803 [ITGAM], 124874804 [ITGAM], 124874805 [ITGAM], 124874807 [ITGAM]) + itgb2.
* fgb/fgg/124881065 [FGA] activates the complex of 124874803 [ITGAM] group + itgb2.
* fn1b/fn1a activates the complex of itga8 + itgb1a/124870126 [ITGB1].
* vtnb/vtna activates the complex of itga8 + itgb1a/124870126 [ITGB1].
* tnn group activates the complex of itga8 + itgb1a/124870126 [ITGB1].
* fbn1 activates the complex of itgb1a/124870126 [ITGB1] + itga5/124857580 [ITGA5].
* thbs2a group activates the complex of itgb1a/124870126 [ITGB1] + itga5/124857580 [ITGA5].
* vtnb/vtna activates the complex of itgav + itgb1a/124870126 [ITGB1].
* vtnb/vtna activates the complex of itgav + 124862399 [ITGB3]/124875034 [ITGB3].
* fn1b/fn1a activates the complex of itgav + 124862399 [ITGB3]/124875034 [ITGB3].
* vwf activates the complex of itgav + 124862399 [ITGB3]/124875034 [ITGB3].
* col1a1b group activates the complex of itga10 + itgb1a/124870126 [ITGB1].
* col1a1b group activates the complex of itga11a/124879046 [ITGA11] + itgb1a/124870126 [ITGB1].
* lamc3 group activates the complex of itgb1a/124870126 [ITGB1] + itga7.
* lamc3 group activates the complex of itga6a group + itgb4.
* fn1b/fn1a activates itga4.
* fn1b/fn1a activates the complex of itgb1a/124870126 [ITGB1] + itga4.
* thbs2a group activates the complex of itgb1a/124870126 [ITGB1] + itga4.
* vcam1b activates itga4.
* 124868563 [C3] activates itgb2.
* fgb/fgg/124881065 [FGA] activates itgb2.
* vcam1b activates itgb2.
* fgb/fgg/124881065 [FGA] activates itgb2.
* The complex of npnta/124881304 [NPNT] + frem1b group (frem1b, frem2a, frem1a, frem2b) + fras1 activates the complex of itga8 + itgb1a/124870126 [ITGB1].
* fn1b/fn1a activates the complex of 124863593 [ITGA2B]/124865050 [ITGA2B] + 124862399 [ITGB3]/124875034 [ITGB3].
* vwf activates the complex of 124863593 [ITGA2B]/124865050 [ITGA2B] + 124862399 [ITGB3]/124875034 [ITGB3].
* thbs2a group activates the complex of 124863593 [ITGA2B]/124865050 [ITGA2B] + 124862399 [ITGB3]/124875034 [ITGB3].
* fgb/fgg/124881065 [FGA] activates the complex of 124863593 [ITGA2B]/124865050 [ITGA2B] + 124862399 [ITGB3]/124875034 [ITGB3].
* thbs2a group activates the complex of itgav + 124862399 [ITGB3]/124875034 [ITGB3].
* vtnb/vtna activates the complex of itgav + itgb5.
* fgb/fgg/124881065 [FGA] activates the complex of itgav + 124862399 [ITGB3]/124875034 [ITGB3].
* tgfb1a activates the complex of itgav + itgb5.
* fn1b/fn1a activates itgb2.
* vtnb/vtna activates the complex of 124863593 [ITGA2B]/124865050 [ITGA2B] + 124862399 [ITGB3]/124875034 [ITGB3].
* fn1b/fn1a activates the complex of itgb6 + itgav.
* tnn group activates the complex of itgb6 + itgav.
* fn1b/fn1a activates the complex of itgb8 + itgav.
* tgfb1a activates the complex of itgb6 + itgav.
* tgfb1a activates the complex of itgb8 + itgav.
* chad group (lamc3, chad, col1a1b, col1a2, col2a1b, col2a1a, col4a2, col4a1, col4a6, col4a5, col4a4, col4a3, col6a4a, col6a1, col9a1a, col9a3, col9a2, thbs2a, thbs3a, thbs4b, thbs4a, frem1b, frem2a, frem1a, frem2b, fbn1, fgb, fgg, lamb4, fn1b, fn1a, npnta, lama1, lama2, tnn, tnr, tnca, lama5, lama4, lamb1a, lamb1b, lamb2l, lamb2, lamc1, lamc2, reln, tgfb1a, thbs1b, vcam1b, vtnb, vtna, vwf, fras1, cdh1, 124862227 [COL1A], 124864205 [COL1A], 124866382 [COL6A], 124869944 [COL6A], 124871003 [COL6A], 124871346 [COL6A], 124858578 [COL9A], 124879156 [COL9A], 124874104 [THBS2S], 124875235 [THBS2S], 124881065 [FGA], 124881304 [NPNT], 124864097 [TN], 124877713 [TN], 124879976 [TN], 124880306 [TN], 124880307 [TN], 124880460 [TN], 124869873 [LAMA3_5], 124857262 [LAMB3], 124855701 [THBS1], 124868563 [C3], si:busm1-71b9.3, 124859614 [CDH1]) activates the complex of itgb1a group (itgb1a, itgb2, itgb4, itgb5, itgb6, itgb8, 124870126 [ITGB1], 124862399 [ITGB3], 124875034 [ITGB3]) + itga11a group (itga11a, itga6a, itga1, itga2.2, itga3b, itga4, itga5, itga7, itga9, zmp:0000001082, itgav, itga10, itga8, 124879046 [ITGA11], 124860784 [ITGA6], 124869391 [ITGA6], 124870596 [ITGA6], 124863593 [ITGA2B], 124865050 [ITGA2B], 124862474 [ITGA3], 124863994 [ITGA3], 124857580 [ITGA5], 124874803 [ITGAM], 124874804 [ITGAM], 124874805 [ITGAM], 124874807 [ITGAM]).
* The complex of itgb1a group + itga11a group activates flna/flnba, tln2a/tln1/tln2b, 124859235 [VCL]/124875402 [VCL], 124856467 [PXN]/124878085 [PXN], actn1/124883810 [ACTN1_4], fermt2/fermt1/fermt3b, the complex of parvg/parvb/parvaa + lims1/124871262 [LIMS1_2] + ilk/124883803 [ILK], ptk2aa/124866061 [PTK2] and src/124856497 [SRC].
* 124856467 [PXN]/124878085 [PXN] activates actb1 group (actb1, 124863544 [ACTB_G1], 124863674 [ACTB_G1], 124877225 [ACTB_G1], 124877540 [ACTB_G1], 124878464 [ACTB_G1]).
* 124859235 [VCL]/124875402 [VCL] activates actb1 group.
* tln2a/tln1/tln2b activates actb1 group.
* flna/flnba activates actb1 group.
* The complex of parvg/parvb/parvaa + lims1/124871262 [LIMS1_2] + ilk/124883803 [ILK] activates actb1 group and arhgef6.
* arhgef6 activates rac2 group (rac2, rac3b, 124863148 [RAC1], 124864617 [RAC1], 124874627 [RAC1], 124875407 [RAC1]) and 124856632 [CDC42] group (124856632 [CDC42], 124865607 [CDC42], 124865608 [CDC42], 124867548 [CDC42], 124879429 [CDC42]).
* 124856632 [CDC42] group indirectly activates actb1 group.
* rac2 group indirectly activates actb1 group.
* actn1/124883810 [ACTN1_4] activates actb1 group.
* src/124856497 [SRC] activates pik3r2 group (pik3r2, pik3r1, pik3r3b, pik3cd, pik3cb, 124870480 [PIK3R1_2_3], 124873683 [PIK3R1_2_3], 124877742 [PIK3R1_2_3], 124870477 [PIK3CA_B_D], 124873577 [PIK3CA_B_D], 124880409 [PIK3CA_B_D]).
* pik3r2 group indirectly activates akt1 group (akt1, akt3b, akt2, 124858601 [AKT]).
* akt1 group activates mtor by phosphorylation.
* ptk2aa/124866061 [PTK2] activates pik3r2 group.
* ilk/124883803 [ILK] inhibits gsk3ba by phosphorylation.
* ilk/124883803 [ILK] activates akt1 group by phosphorylation.
* gsk3ba inhibits ctnnb1/124879475 [CTNNB1] by phosphorylation.
* ctnnb1/124879475 [CTNNB1] indirectly activates ccnd1 group (ccnd1, ccnd2a, ccnd2b, ccnd3, 124863462 [CCND2], 124864841 [CCND2]).
* egf group (egf, vegfd, vegfc, hgfb, hgfa, igf3, igf1, pdgfba, pgfb, pgfa, pdgfc, pdgfd, vegfba, vegfab, 124861298 [VEGFC_D], 124863463 [PDGFA], 124863714 [PDGFA], 124867911 [PDGFA]) activates egfra group (egfra, erbb2, flt1, kdrl, flt4, igf1ra, kdr, met, pdgfra, pdgfrb, 124858134 [EGFR], 124866795 [IGF1R], 124876578 [PDGFRB]).
* egfra group binds nck2a.
* nck2a binds lims1/124871262 [LIMS1_2].

## Genes
* 124870477: phosphatidylinositol 4,5-bisphosphate 3-kinase catalytic subunit alpha isoform [K00922; EC 2.7.1.153]
* 124873577: phosphatidylinositol 4,5-bisphosphate 3-kinase catalytic subunit alpha isoform-like isoform X1 [K00922; EC 2.7.1.153]
* pik3cd (124875686): phosphatidylinositol 4,5-bisphosphate 3-kinase catalytic subunit delta isoform [K00922; EC 2.7.1.153]
* 124880409: phosphatidylinositol 4,5-bisphosphate 3-kinase catalytic subunit alpha isoform-like isoform X1 [K00922; EC 2.7.1.153]
* pik3cb (124884243): phosphatidylinositol 4,5-bisphosphate 3-kinase catalytic subunit beta isoform [K00922; EC 2.7.1.153]
* ctnnb1 (124865659): catenin beta-1 isoform X1 [K02105]
* 124879475: catenin beta 1 [K02105]
* pik3r2 (124869460): phosphatidylinositol 3-kinase regulatory subunit beta [K02649]
* 124870480: phosphatidylinositol 3-kinase regulatory subunit gamma-like isoform X1 [K02649]
* pik3r1 (124872596): phosphatidylinositol 3-kinase regulatory subunit alpha isoform X1 [K02649]
* 124873683: phosphatidylinositol 3-kinase regulatory subunit gamma-like isoform X1 [K02649]
* pik3r3b (124873763): phosphoinositide-3-kinase, regulatory subunit 3b (gamma) isoform X1 [K02649]
* 124877742: phosphatidylinositol 3-kinase regulatory subunit alpha-like isoform X1 [K02649]
* gsk3ba (124871205): glycogen synthase kinase-3 beta isoform X1 [K03083; EC 2.7.11.26]
* vwf (124877858): von Willebrand factor [K03900]
* 124881065: fibrinogen alpha chain-like isoform X1 [K03903]
* fgb (124880205): fibrinogen beta chain [K03904]
* fgg (124867779): fibrinogen gamma chain [K03905]
* 124868563: complement C3-like [K03990]
* egf (124860567): pro-epidermal growth factor [K04357]
* 124863463: platelet-derived growth factor subunit A [K04359]
* 124863714: platelet-derived growth factor subunit A [K04359]
* 124867911: platelet-derived growth factor subunit A [K04359]
* 124858134: melanoma receptor tyrosine-protein kinase-like isoform X1 [K04361; EC 2.7.10.1]
* egfra (124869445): epidermal growth factor receptor [K04361; EC 2.7.10.1]
* pdgfra (124873707): platelet-derived growth factor receptor alpha [K04363; EC 2.7.10.1]
* 124863148: ras-related C3 botulinum toxin substrate 1 [K04392]
* 124864617: ras-related C3 botulinum toxin substrate 1-like [K04392]
* 124874627: ras-related C3 botulinum toxin substrate 1-like [K04392]
* 124875407: ras-related C3 botulinum toxin substrate 1-like [K04392]
* 124856632: cell division control protein 42 homolog [K04393]
* 124865607: cell division control protein 42 homolog [K04393]
* 124865608: cell division control protein 42 homolog [K04393]
* 124867548: cell division control protein 42 homolog isoform X1 [K04393]
* 124879429: cell division control protein 42 homolog [K04393]
* flna (124875603): filamin-A isoform X1 [K04437]
* akt1 (124855241): RAC-alpha serine/threonine-protein kinase [K04456; EC 2.7.11.1]
* 124858601: RAC-gamma serine/threonine-protein kinase [K04456; EC 2.7.11.1]
* akt3b (124867765): RAC-gamma serine/threonine-protein kinase [K04456; EC 2.7.11.1]
* akt2 (124883780): RAC-beta serine/threonine-protein kinase [K04456; EC 2.7.11.1]
* ccnd1 (124867399): G1/S-specific cyclin-D1 [K04503]
* thbs2a (124859250): thrombospondin-2 [K04659]
* thbs3a (124865906): thrombospondin-3a [K04659]
* thbs4b (124873120): thrombospondin-4-B [K04659]
* 124874104: cartilage oligomeric matrix protein [K04659]
* 124875235: thrombospondin-2-like [K04659]
* thbs4a (124877323): thrombospondin-4a [K04659]
* erbb2 (124875242): receptor tyrosine-protein kinase erbB-2 [K05083; EC 2.7.10.1]
* 124866795: insulin-like growth factor 1 receptor [K05087; EC 2.7.10.1]
* igf1ra (124885065): insulin-like growth factor 1a receptor [K05087; EC 2.7.10.1]
* pdgfrb (124860432): platelet-derived growth factor receptor beta [K05089; EC 2.7.10.1]
* 124876578: platelet-derived growth factor receptor beta-like [K05089; EC 2.7.10.1]
* flt1 (124858000): vascular endothelial growth factor receptor 1 isoform X1 [K05096; EC 2.7.10.1]
* kdrl (124860351): vascular endothelial growth factor receptor kdr-like isoform X1 [K05096; EC 2.7.10.1]
* flt4 (124860198): vascular endothelial growth factor receptor 3 [K05097; EC 2.7.10.1]
* kdr (124874157): vascular endothelial growth factor receptor 2 [K05098; EC 2.7.10.1]
* met (124858154): hepatocyte growth factor receptor isoform X1 [K05099; EC 2.7.10.1]
* vegfba (124860596): vascular endothelial growth factor B isoform X1 [K05448]
* vegfab (124882425): vascular endothelial growth factor Ab isoform X1 [K05448]
* 124861298: vascular endothelial growth factor C/D [K05449]
* vegfd (124867445): vascular endothelial growth factor D [K05449]
* vegfc (124867938): vascular endothelial growth factor C isoform X1 [K05449]
* pdgfc (124859797): platelet-derived growth factor C [K05450]
* pdgfd (124883537): platelet-derived growth factor D [K05450]
* igf3 (124876646): insulin-like growth factor 3 [K05459]
* igf1 (124883008): insulin-like growth factor I isoform X1 [K05459]
* hgfb (124857843): hepatocyte growth factor [K05460]
* hgfa (124882706): hepatocyte growth factor a isoform X1 [K05460]
* lamc1 (124869293): laminin subunit gamma-1 [K05635]
* lamb1a (124856453): laminin subunit beta-1a [K05636]
* lamb1b (124883086): laminin subunit beta-1b [K05636]
* lama1 (124857968): laminin subunit alpha-1 [K05637]
* lama2 (124882274): laminin subunit alpha-2 isoform X1 [K05637]
* cdh1 (124858983): cadherin-1 [K05689]
* si:busm1-71b9.3 (124858984): cadherin-1 [K05689]
* 124859614: cadherin 1, type 1, E-cadherin [K05689]
* 124863544: actin, cytoplasmic 1 [K05692]
* 124863674: actin, cytoplasmic 1 [K05692]
* actb1 (124868339): actin, cytoplasmic 1 [K05692]
* 124877225: actin beta/gamma 1 [K05692]
* 124877540: actin, muscle-like [K05692]
* 124878464: actin beta/gamma 1 [K05692]
* actn1 (124855379): alpha-actinin-1 isoform X1 [K05699]
* 124883810: alpha-actinin-4 isoform X1 [K05699]
* 124859235: vinculin-like isoform X1 [K05700]
* 124875402: vinculin isoform X1 [K05700]
* 124856497: proto-oncogene tyrosine-protein kinase Src-like isoform X1 [K05704; EC 2.7.10.2]
* src (124870123): proto-oncogene tyrosine-protein kinase Src isoform X1 [K05704; EC 2.7.10.2]
* fn1b (124866598): fibronectin 1b isoform X1 [K05717]
* fn1a (124871206): fibronectin 1a [K05717]
* zmp:0000001082 (124869166): integrin alpha-D [K05718]
* itgb1a (124857996): integrin beta-1a isoform X1 [K05719]
* 124870126: integrin beta-1-like [K05719]
* 124866061: focal adhesion kinase 1-like isoform X1 [K05725; EC 2.7.10.2]
* ptk2aa (124878855): protein tyrosine kinase 2aa isoform X1 [K05725; EC 2.7.10.2]
* arhgef6 (124860045): rho guanine nucleotide exchange factor 6 isoform X1 [K05729]
* 124856467: paxillin [K05760]
* 124878085: paxillin [K05760]
* 124862227: collagen type I alpha [K06236]
* 124864205: collagen type I alpha [K06236]
* col1a1b (124874764): collagen, type I, alpha 1b isoform X1 [K06236]
* col1a2 (124879892): collagen alpha-2(I) chain isoform X1 [K06236]
* col4a2 (124871385): collagen alpha-2(IV) chain [K06237]
* col4a1 (124871386): collagen alpha-1(IV) chain [K06237]
* col4a6 (124880402): collagen alpha-6(IV) chain isoform X1 [K06237]
* col4a5 (124880403): collagen alpha-5(IV) chain isoform X1 [K06237]
* col4a4 (124884727): collagen alpha-4(IV) chain [K06237]
* col4a3 (124884751): collagen alpha-5(IV) chain [K06237]
* col6a4a (124865899): collagen alpha-6(VI) chain isoform X1 [K06238]
* 124866382: collagen alpha-6(VI) chain-like [K06238]
* col6a1 (124869775): collagen alpha-1(VI) chain [K06238]
* 124869944: collagen alpha-2(VI) chain-like isoform X1 [K06238]
* 124871003: collagen alpha-2(VI) chain-like isoform X1 [K06238]
* 124871346: collagen alpha-3(VI) chain-like isoform X1 [K06238]
* lama5 (124867105): laminin subunit alpha-5 isoform X1 [K06240]
* 124869873: laminin, alpha 3/5 [K06240]
* lama4 (124882256): laminin subunit alpha-4 [K06241]
* lamb2l (124868992): laminin subunit beta-1 isoform X1 [K06243]
* lamb2 (124870699): laminin subunit beta-2 [K06243]
* 124857262: laminin, beta 3 [K06244]
* lamb4 (124855322): laminin subunit beta-4 isoform X1 [K06245]
* lamc2 (124869968): laminin subunit gamma-2 [K06246]
* lamc3 (124872698): laminin subunit gamma-3 [K06247]
* chad (124875341): chondroadherin [K06248]
* reln (124884274): reelin isoform X1 [K06249; EC 3.4.21.-]
* vtnb (124876072): vitronectin b [K06251]
* vtna (124884569): vitronectin a [K06251]
* 124864097: tenascin [K06252]
* tnn (124869264): tenascin-N [K06252]
* tnr (124870398): tenascin-R [K06252]
* tnca (124872595): tenascin isoform X1 [K06252]
* 124877713: tenascin [K06252]
* 124879976: tenascin [K06252]
* 124880306: tenascin [K06252]
* 124880307: tenascin [K06252]
* 124880460: tenascin [K06252]
* tln2a (124866955): talin-2a isoform X1 [K06271]
* tln1 (124872309): talin-1 [K06271]
* tln2b (124883894): talin-2 [K06271]
* ilk (124876711): integrin-linked protein kinase isoform X1 [K06272; EC 2.7.11.1]
* 124883803: integrin-linked protein kinase [K06272; EC 2.7.11.1]
* parvg (124878951): gamma-parvin isoform X1 [K06275]
* parvb (124884016): beta-parvin isoform X1 [K06275]
* parvaa (124884926): parvin, alpha a [K06275]
* 124874803: integrin alpha-M-like [K06461]
* 124874804: integrin alpha-M-like [K06461]
* 124874805: integrin alpha-M-like [K06461]
* 124874807: integrin alpha-M-like [K06461]
* itgb2 (124871839): integrin beta-2 [K06464]
* 124863593: integrin alpha-IIb-like [K06476]
* 124865050: integrin alpha-IIb-like [K06476]
* itga1 (124872694): integrin alpha-1 isoform X1 [K06480]
* itga2.2 (124877142): integrin alpha-2 [K06481]
* 124862474: integrin alpha-3-like isoform X1 [K06482]
* 124863994: integrin alpha-3-like isoform X1 [K06482]
* itga3b (124875513): integrin alpha-3b [K06482]
* itga4 (124871156): integrin alpha-4 [K06483]
* 124857580: integrin alpha-5-like [K06484]
* itga5 (124866656): integrin alpha-5 [K06484]
* 124860784: integrin alpha-6-like isoform X1 [K06485]
* 124869391: LOW QUALITY PROTEIN: integrin alpha-6-like [K06485]
* 124870596: integrin alpha-6-like isoform X1 [K06485]
* itga6a (124871343): integrin alpha-6 isoform X1 [K06485]
* itgav (124870788): integrin alpha-V [K06487]
* 124862399: integrin beta-3-like [K06493]
* 124875034: integrin beta-3-like [K06493]
* itgb4 (124875045): integrin beta-4 isoform X1 [K06525]
* vcam1b (124874055): vascular cell adhesion molecule 1 [K06527]
* itga7 (124857144): integrin alpha-7 isoform X1 [K06583]
* itga8 (124865341): integrin alpha-8 [K06584]
* itga9 (124859482): integrin alpha-9 [K06585]
* itga10 (124862414): integrin alpha-10 [K06586]
* itga11a (124866469): integrin alpha-11a isoform X1 [K06587]
* 124879046: integrin alpha 11 [K06587]
* itgb5 (124871223): integrin beta-5 isoform X1 [K06588]
* itgb6 (124867393): integrin beta-6 isoform X1 [K06589]
* itgb8 (124879346): integrin beta-8 [K06591]
* npnta (124867857): nephronectin a isoform X1 [K06824]
* 124881304: nephronectin [K06824]
* fbn1 (124866793): fibrillin-1 [K06825]
* mtor (124867337): serine/threonine-protein kinase mTOR [K07203; EC 2.7.11.1]
* rac2 (124869199): ras-related C3 botulinum toxin substrate 2 [K07860]
* rac3b (124875062): ras-related C3 botulinum toxin substrate 3b isoform X1 [K07861]
* 124858578: collagen type IX alpha [K08131]
* col9a1a (124868470): collagen, type IX, alpha 1a [K08131]
* col9a3 (124868683): collagen alpha-3(IX) chain [K08131]
* col9a2 (124879036): collagen alpha-2(IX) chain [K08131]
* 124879156: collagen type IX alpha [K08131]
* 124863462: G1/S-specific cyclin-D2 [K10151]
* 124864841: G1/S-specific cyclin-D2 [K10151]
* ccnd2a (124878098): G1/S-specific cyclin-D2a isoform X1 [K10151]
* ccnd2b (124883234): G1/S-specific cyclin-D2b [K10151]
* ccnd3 (124856377): G1/S-specific cyclin-D3 [K10152]
* tgfb1a (124884769): transforming growth factor, beta 1a [K13375]
* 124855701: thrombospondin-1-like [K16857]
* thbs1b (124882460): thrombospondin-1 isoform X1 [K16857]
* pgfb (124856012): placenta growth factor isoform X1 [K16859]
* pgfa (124882351): vascular endothelial growth factor A isoform X1 [K16859]
* fermt1 (124881482): kindlin 1 [K17082]
* fermt2 (124855499): kindlin 2 [K17083]
* fermt3b (124859813): fermitin family homolog 3b [K17084]
* pdgfba (124869167): uncharacterized protein si:ch211-79m20.1 [K17386]
* col2a1b (124856630): collagen, type II, alpha 1b isoform X1 [K19719]
* col2a1a (124872161): collagen, type II, alpha 1a isoform X1 [K19719]
* nck2a (124871787): cytoplasmic protein NCK2a [K19862]
* lims1 (124866882): LIM and senescent cell antigen-like-containing domain protein 1/2 [K23354]
* 124871262: LIM and senescent cell antigen-like-containing domain protein 1/2 [K23354]
* fras1 (124877648): extracellular matrix protein FRAS1 [K23379]
* frem1b (124874574): FRAS1-related extracellular matrix protein 1b isoform X1 [K23380]
* frem2a (124876945): FRAS1-related extracellular matrix protein 2a [K23380]
* frem1a (124880804): FRAS1-related extracellular matrix protein 1a isoform X1 [K23380]
* frem2b (124883941): FRAS1-related extracellular matrix protein 2b [K23380]
* flnba (124856484): filamin-B [K27392]
